A KEGG organism pathway
Organism: Ctenopharyngodon idella (grass carp) (Eukaryotes > Animals > Fishes > Cypriniformes)
The steps and any description are KEGG's general ones. This genome's genes are matched to them by orthology.

[Reaction sequence 1]
(1) L-Glutamate => 4-Aminobutanoate. L-Glutamate <=> 4-Aminobutanoate + CO2 (R00261, EC 4.1.1.15). Catalysed by glutamate decarboxylase: gad3 (127502152), gad2 (127505692), gad1b (127514299), gad1a (127519222).
(2) 4-Aminobutanoate <=> Succinate semialdehyde. 4-Aminobutanoate + 2-Oxoglutarate <=> Succinate semialdehyde + L-Glutamate (R01648, EC 2.6.1.19). Catalysed by 4-aminobutyrate aminotransferase / (S)-3-amino-2-methylpropionate transaminase: abat (127508545).
(3) Succinate semialdehyde => Succinate. Succinate semialdehyde + NAD+ + H2O <=> Succinate + NADH + H+ (R00713, EC 1.2.1.24). Catalysed by succinate-semialdehyde dehydrogenase: aldh5a1 (127497170).

[Reaction sequence 2 (genes listed for only part of it)]
(1) Acetyl-CoA <=> Acetoacetyl-CoA. 2 Acetyl-CoA <=> CoA + Acetoacetyl-CoA (R00238, EC 2.3.1.9). Catalysed by acetyl-CoA C-acetyltransferase: acat2 (127501888), acat1 (127521213).
(2) Acetoacetyl-CoA + Acetyl-CoA => (S)-3-Hydroxy-3-methylglutaryl-CoA. (S)-3-Hydroxy-3-methylglutaryl-CoA + CoA <=> Acetyl-CoA + H2O + Acetoacetyl-CoA (R01978, EC 2.3.3.10). Catalysed by hydroxymethylglutaryl-CoA synthase: hmgcs1 (127520922).
(3) (S)-3-Hydroxy-3-methylglutaryl-CoA => Acetoacetate + Acetyl-CoA. Reaction R01360. No gene is listed for this step.
(4) Acetoacetate <=> (R)-3-Hydroxybutanoate. (R)-3-Hydroxybutanoate + NAD+ <=> Acetoacetate + NADH + H+ (R01361, EC 1.1.1.30). Catalysed by 3-hydroxybutyrate dehydrogenase: bdh1 (127506325).
(5) From the product of step 3: Acetoacetate => Acetone. Reaction R01366. No gene is listed for this step.

[Further reactions]
  Acetoacetate <=> Acetoacetyl-CoA. Succinyl-CoA + Acetoacetate <=> Succinate + Acetoacetyl-CoA (R00410, EC 2.8.3.5). Catalysed by 3-oxoacid CoA-transferase: 127503686, oxct1a (127517827).
  Acetoacetate => Acetoacetyl-CoA. ATP + Acetoacetate + CoA <=> AMP + Diphosphate + Acetoacetyl-CoA (R01357, EC 6.2.1.16). Catalysed by acetoacetyl-CoA synthetase: aacs (127512171).
  Butanoyl-CoA => Crotonoyl-CoA. Butanoyl-CoA + FAD <=> FADH2 + Crotonoyl-CoA (R01175, EC 1.3.8.1). Catalysed by butyryl-CoA dehydrogenase: acads (127519711).
  Butanoic acid => Butanoyl-CoA. ATP + Butanoic acid + CoA <=> AMP + Diphosphate + Butanoyl-CoA (R01176, EC 6.2.1.2). Catalysed by medium-chain acyl-CoA synthetase: acsm3 (127524358).
  Crotonoyl-CoA <=> (S)-3-Hydroxybutanoyl-CoA. (S)-3-Hydroxybutanoyl-CoA <=> Crotonoyl-CoA + H2O (R03026, EC 4.2.1.17). Catalysed by enoyl-CoA hydratase: echs1 (127525497); enoyl-CoA hydratase / 3-hydroxyacyl-CoA dehydrogenase / 3,2-trans-enoyl-CoA isomerase: ehhadh (127518238); enoyl-CoA hydratase / long-chain 3-hydroxyacyl-CoA dehydrogenase: hadhab (127498262), hadhaa (127502128).
  (S)-3-Hydroxybutanoyl-CoA <=> Acetoacetyl-CoA. (S)-3-Hydroxybutanoyl-CoA + NAD+ <=> Acetoacetyl-CoA + NADH + H+ (R01975, EC 1.1.1.35). Catalysed by 3-hydroxyacyl-CoA dehydrogenase: hadh (127515634); enoyl-CoA hydratase / 3-hydroxyacyl-CoA dehydrogenase / 3,2-trans-enoyl-CoA isomerase: ehhadh.
  2-Oxoglutarate => 2-Hydroxyglutarate. 2-Hydroxyglutarate + FAD <=> 2-Oxoglutarate + FADH2 (R03534, EC 1.1.99.2). Catalysed by 2-hydroxyglutarate dehydrogenase: l2hgdh (127525063).

The pathway described above: Butanoate metabolism - Ctenopharyngodon idella (grass carp)
KEGG pathway cide00650
Class: Metabolism > Carbohydrate metabolism

[Modules complete in this genome]
  GABA (gamma-Aminobutyrate) shunt (M00027)
